Organism: Nicotiana sylvestris
Source: PlantRegMap

Genes with the motif in their promoter (1227):
LOC104209955, LOC104209976, LOC104209977, LOC104209986, LOC104210003, LOC104210024, LOC104210029, LOC104210061, LOC104210075, LOC104210084, LOC104210150, LOC104210281, LOC104210313, LOC104210327, LOC104210417, LOC104210430, LOC104210432, LOC104210466, LOC104210470, LOC104210508, LOC104210541, LOC104210562, LOC104210567, LOC104210575, LOC104210606,
LOC104210617, LOC104210647, LOC104210648, LOC104210658, LOC104210660, LOC104210661, LOC104210767, LOC104210771, LOC104210787, LOC104210788, LOC104210814, LOC104210860, LOC104210870, LOC104210872, LOC104210876, LOC104211027, LOC104211047, LOC104211065, LOC104211139, LOC104211146, LOC104211168, LOC104211206, LOC104211219, LOC104211226, LOC104211353,
LOC104211367, LOC104211370, LOC104211371, LOC104211428, LOC104211456, LOC104211457, LOC104211478, LOC104211498, LOC104211532, LOC104211555, LOC104211587, LOC104211599, LOC104211750, LOC104211944, LOC104211992, LOC104212014, LOC104212019, LOC104212043, LOC104212049, LOC104212059, LOC104212160, LOC104212173, LOC104212189, LOC104212285, LOC104212294,
LOC104212334, LOC104212345, LOC104212352, LOC104212374, LOC104212417, LOC104212447, LOC104212487, LOC104212492, LOC104212525, LOC104212565, LOC104212650, LOC104212708, LOC104212723, LOC104212732, LOC104212771, LOC104212847, LOC104212912, LOC104213014, LOC104213149, LOC104213160, LOC104213174, LOC104213183, LOC104213191, LOC104213199, LOC104213285,
LOC104213288, LOC104213380, LOC104213445, LOC104213457, LOC104213464, LOC104213474, LOC104213515, LOC104213624, LOC104213633, LOC104213657, LOC104213687, LOC104213690, LOC104213944, LOC104213970, LOC104214052, LOC104214070, LOC104214095, LOC104214215, LOC104214220, LOC104214322, LOC104214330, LOC104214342, LOC104214383, LOC104214439, LOC104214507,
LOC104214542, LOC104214586, LOC104214602, LOC104214676, LOC104214725, LOC104214837, LOC104214851, LOC104214868, LOC104214984, LOC104215022, LOC104215023, LOC104215026, LOC104215093, LOC104215183, LOC104215191, LOC104215238, LOC104215243, LOC104215252, LOC104215271, LOC104215274, LOC104215283, LOC104215317, LOC104215363, LOC104215404, LOC104215436,
LOC104215550, LOC104215565, LOC104215637, LOC104215676, LOC104215707, LOC104215731, LOC104215758, LOC104215811, LOC104215885, LOC104215925, LOC104215955, LOC104215961, LOC104215985, LOC104215992, LOC104216007, LOC104216016, LOC104216027, LOC104216034, LOC104216068, LOC104216092, LOC104216183, LOC104216378, LOC104216403, LOC104216451, LOC104216467,
LOC104216560, LOC104216576, LOC104216577, LOC104216582, LOC104216587, LOC104216672, LOC104216714, LOC104216724, LOC104216747, LOC104216757, LOC104216805, LOC104216894, LOC104216970, LOC104217081, LOC104217163, LOC104217290, LOC104217346, LOC104217358, LOC104217385, LOC104217400, LOC104217411, LOC104217443, LOC104217454, LOC104217502, LOC104217535,
LOC104217599, LOC104217603, LOC104217660, LOC104217691, LOC104217753, LOC104217785, LOC104217845, LOC104217908, LOC104217927, LOC104217966, LOC104218058, LOC104218080, LOC104218092, LOC104218099, LOC104218132, LOC104218189, LOC104218251, LOC104218258, LOC104218282, LOC104218283, LOC104218298, LOC104218350, LOC104218364, LOC104218376, LOC104218424,
LOC104218434, LOC104218470, LOC104218534, LOC104218544, LOC104218553, LOC104218561, LOC104218602, LOC104218615, LOC104218617, LOC104218619, LOC104218647, LOC104218664, LOC104218669, LOC104218731, LOC104218744, LOC104218768, LOC104218771, LOC104218827, LOC104218832, LOC104218898, LOC104218923, LOC104218945, LOC104218956, LOC104218975, LOC104219008,
LOC104219010, LOC104219017, LOC104219024, LOC104219039, LOC104219093, LOC104219095, LOC104219113, LOC104219114, LOC104219136, LOC104219208, LOC104219234, LOC104219241, LOC104219253, LOC104219269, LOC104219271, LOC104219356, LOC104219365, LOC104219386, LOC104219411, LOC104219469, LOC104219477, LOC104219495, LOC104219501, LOC104219593, LOC104219594,
LOC104219642, LOC104219658, LOC104219694, LOC104219709, LOC104219760, LOC104219775, LOC104219820, LOC104219825, LOC104219830, LOC104219835, LOC104219844, LOC104219865, LOC104219912, LOC104219913, LOC104219922, LOC104219927, LOC104219929, LOC104219946, LOC104219947, LOC104220002, LOC104220009, LOC104220010, LOC104220035, LOC104220068, LOC104220076,
LOC104220085, LOC104220145, LOC104220172, LOC104220204, LOC104220269, LOC104220357, LOC104220368, LOC104220447, LOC104220453, LOC104220490, LOC104220728, LOC104220779, LOC104220781, LOC104220822, LOC104220846, LOC104220851, LOC104220852, LOC104220875, LOC104220899, LOC104220942, LOC104220950, LOC104220976, LOC104221036, LOC104221052, LOC104221081,
LOC104221150, LOC104221201, LOC104221220, LOC104221249, LOC104221261, LOC104221285, LOC104221324, LOC104221353, LOC104221360, LOC104221362, LOC104221371, LOC104221393, LOC104221449, LOC104221516, LOC104221594, LOC104221661, LOC104221673, LOC104221674, LOC104221740, LOC104221751, LOC104221752, LOC104221785, LOC104221807, LOC104221823, LOC104221864,
LOC104221986, LOC104222009, LOC104222033, LOC104222051, LOC104222068, LOC104222151, LOC104222167, LOC104222241, LOC104222267, LOC104222283, LOC104222393, LOC104222408, LOC104222419, LOC104222436, LOC104222439, LOC104222442, LOC104222507, LOC104222512, LOC104222527, LOC104222549, LOC104222570, LOC104222574, LOC104222594, LOC104222617, LOC104222622,
LOC104222629, LOC104222635, LOC104222639, LOC104222649, LOC104222708, LOC104222748, LOC104222798, LOC104222894, LOC104222897, LOC104222993, LOC104223004, LOC104223067, LOC104223096, LOC104223106, LOC104223151, LOC104223240, LOC104223255, LOC104223256, LOC104223291, LOC104223296, LOC104223394, LOC104223408, LOC104223496, LOC104223506, LOC104223524,
LOC104223531, LOC104223559, LOC104223634, LOC104223691, LOC104223720, LOC104223814, LOC104223834, LOC104223846, LOC104223855, LOC104223857, LOC104223868, LOC104223872, LOC104223937, LOC104223959, LOC104223969, LOC104223977, LOC104223995, LOC104224047, LOC104224156, LOC104224248, LOC104224274, LOC104224303, LOC104224306, LOC104224310, LOC104224324,
LOC104224360, LOC104224374, LOC104224408, LOC104224437, LOC104224439, LOC104224447, LOC104224473, LOC104224491, LOC104224500, LOC104224529, LOC104224539, LOC104224606, LOC104224617, LOC104224644, LOC104224672, LOC104224678, LOC104224680, LOC104224702, LOC104224757, LOC104224809, LOC104224819, LOC104224855, LOC104224864, LOC104224898, LOC104224904,
LOC104224916, LOC104224929, LOC104225060, LOC104225104, LOC104225113, LOC104225119, LOC104225188, LOC104225194, LOC104225249, LOC104225480, LOC104225553, LOC104225603, LOC104225636, LOC104225653, LOC104225654, LOC104225677, LOC104225693, LOC104225703, LOC104225721, LOC104225782, LOC104225792, LOC104225894, LOC104226017, LOC104226044, LOC104226074,
LOC104226250, LOC104226273, LOC104226300, LOC104226312, LOC104226347, LOC104226354, LOC104226429, LOC104226517, LOC104226554, LOC104226560, LOC104226570, LOC104226583, LOC104226595, LOC104226620, LOC104226627, LOC104226655, LOC104226716, LOC104226722, LOC104226754, LOC104226788, LOC104226887, LOC104226892, LOC104226901, LOC104226949, LOC104226950,
LOC104226972, LOC104226986, LOC104227040, LOC104227083, LOC104227119, LOC104227209, LOC104227219, LOC104227220, LOC104227314, LOC104227391, LOC104227425, LOC104227445, LOC104227454, LOC104227471, LOC104227496, LOC104227557, LOC104227592, LOC104227607, LOC104227634, LOC104227663, LOC104227676, LOC104227726, LOC104227751, LOC104227768, LOC104227783,
LOC104227846, LOC104227856, LOC104227903, LOC104227955, LOC104227965, LOC104228006, LOC104228029, LOC104228053, LOC104228086, LOC104228141, LOC104228174, LOC104228203, LOC104228208, LOC104228215, LOC104228244, LOC104228334, LOC104228384, LOC104228414, LOC104228440, LOC104228469, LOC104228530, LOC104228544, LOC104228580, LOC104228637, LOC104228650,
LOC104228654, LOC104228670, LOC104228737, LOC104228780, LOC104228829, LOC104228850, LOC104228878, LOC104228899, LOC104228932, LOC104228956, LOC104228968, LOC104229029, LOC104229110, LOC104229131, LOC104229136, LOC104229175, LOC104229215, LOC104229240, LOC104229279, LOC104229317, LOC104229395, LOC104229411, LOC104229464, LOC104229466, LOC104229481,
LOC104229614, LOC104229622, LOC104229649, LOC104229695, LOC104229756, LOC104229773, LOC104229807, LOC104229918, LOC104229945, LOC104229974, LOC104229993, LOC104230113, LOC104230169, LOC104230179, LOC104230198, LOC104230206, LOC104230248, LOC104230280, LOC104230297, LOC104230306, LOC104230324, LOC104230338, LOC104230357, LOC104230379, LOC104230419,
LOC104230469, LOC104230490, LOC104230506, LOC104230520, LOC104230529, LOC104230547, LOC104230559, LOC104230605, LOC104230631, LOC104230647, LOC104230725, LOC104230726, LOC104230737, LOC104230740, LOC104230742, LOC104230770, LOC104230785, LOC104230846, LOC104230865, LOC104230920, LOC104230927, LOC104230991, LOC104231018, LOC104231069, LOC104231102,
LOC104231117, LOC104231137, LOC104231229, LOC104231252, LOC104231266, LOC104231362, LOC104231375, LOC104231408, LOC104231510, LOC104231526, LOC104231574, LOC104231650, LOC104231668, LOC104231686, LOC104231836, LOC104231868, LOC104231878, LOC104231896, LOC104231989, LOC104232034, LOC104232100, LOC104232106, LOC104232128, LOC104232131, LOC104232199,
LOC104232221, LOC104232222, LOC104232279, LOC104232280, LOC104232307, LOC104232364, LOC104232405, LOC104232479, LOC104232481, LOC104232539, LOC104232570, LOC104232573, LOC104232595, LOC104232649, LOC104232659, LOC104232692, LOC104232694, LOC104232695, LOC104232699, LOC104232825, LOC104232833, LOC104232848, LOC104232860, LOC104233012, LOC104233073,
LOC104233094, LOC104233158, LOC104233159, LOC104233172, LOC104233187, LOC104233202, LOC104233205, LOC104233243, LOC104233274, LOC104233296, LOC104233301, LOC104233319, LOC104233351, LOC104233412, LOC104233419, LOC104233458, LOC104233471, LOC104233504, LOC104233518, LOC104233546, LOC104233562, LOC104233565, LOC104233574, LOC104233597, LOC104233617,
LOC104233629, LOC104233663, LOC104233664, LOC104233674, LOC104233689, LOC104233693, LOC104233728, LOC104233859, LOC104233893, LOC104233985, LOC104233991, LOC104233997, LOC104234013, LOC104234019, LOC104234024, LOC104234055, LOC104234072, LOC104234091, LOC104234094, LOC104234101, LOC104234103, LOC104234180, LOC104234182, LOC104234188, LOC104234190,
LOC104234195, LOC104234211, LOC104234279, LOC104234304, LOC104234310, LOC104234316, LOC104234317, LOC104234320, LOC104234329, LOC104234374, LOC104234386, LOC104234414, LOC104234436, LOC104234497, LOC104234514, LOC104234547, LOC104234548, LOC104234558, LOC104234565, LOC104234577, LOC104234594, LOC104234608, LOC104234643, LOC104234667, LOC104234726,
LOC104234793, LOC104234814, LOC104234817, LOC104234842, LOC104234860, LOC104234862, LOC104234968, LOC104234990, LOC104235073, LOC104235074, LOC104235137, LOC104235177, LOC104235260, LOC104235261, LOC104235283, LOC104235297, LOC104235325, LOC104235472, LOC104235480, LOC104235484, LOC104235545, LOC104235594, LOC104235611, LOC104235619, LOC104235630,
LOC104235662, LOC104235672, LOC104235696, LOC104235716, LOC104235719, LOC104235720, LOC104235726, LOC104235741, LOC104235845, LOC104235861, LOC104235870, LOC104235872, LOC104235892, LOC104235896, LOC104235899, LOC104235934, LOC104235947, LOC104235964, LOC104235990, LOC104235991, LOC104235995, LOC104236003, LOC104236004, LOC104236041, LOC104236068,
LOC104236158, LOC104236159, LOC104236207, LOC104236242, LOC104236286, LOC104236311, LOC104236393, LOC104236479, LOC104236487, LOC104236512, LOC104236530, LOC104236645, LOC104236646, LOC104236662, LOC104236689, LOC104236692, LOC104236717, LOC104236739, LOC104236858, LOC104236924, LOC104236969, LOC104236970, LOC104237018, LOC104237038, LOC104237062,
LOC104237067, LOC104237125, LOC104237272, LOC104237297, LOC104237338, LOC104237352, LOC104237397, LOC104237414, LOC104237492, LOC104237521, LOC104237523, LOC104237587, LOC104237599, LOC104237641, LOC104237664, LOC104237710, LOC104237739, LOC104237744, LOC104237765, LOC104237815, LOC104237818, LOC104237844, LOC104237868, LOC104237900, LOC104237914,
LOC104237952, LOC104237963, LOC104238040, LOC104238041, LOC104238060, LOC104238081, LOC104238157, LOC104238171, LOC104238205, LOC104238232, LOC104238269, LOC104238284, LOC104238287, LOC104238421, LOC104238435, LOC104238450, LOC104238464, LOC104238466, LOC104238488, LOC104238501, LOC104238521, LOC104238523, LOC104238526, LOC104238537, LOC104238562,
LOC104238586, LOC104238653, LOC104238765, LOC104238815, LOC104238864, LOC104238896, LOC104238923, LOC104238994, LOC104238998, LOC104239009, LOC104239084, LOC104239114, LOC104239136, LOC104239163, LOC104239188, LOC104239212, LOC104239216, LOC104239342, LOC104239357, LOC104239388, LOC104239445, LOC104239453, LOC104239499, LOC104239511, LOC104239579,
LOC104239595, LOC104239599, LOC104239604, LOC104239657, LOC104239693, LOC104239695, LOC104239765, LOC104239796, LOC104239802, LOC104239816, LOC104239846, LOC104239863, LOC104239871, LOC104239972, LOC104240006, LOC104240007, LOC104240015, LOC104240024, LOC104240116, LOC104240131, LOC104240132, LOC104240134, LOC104240161, LOC104240242, LOC104240252,
LOC104240389, LOC104240427, LOC104240466, LOC104240504, LOC104240515, LOC104240551, LOC104240582, LOC104240662, LOC104240748, LOC104240760, LOC104240797, LOC104240809, LOC104240817, LOC104240850, LOC104240871, LOC104240900, LOC104240904, LOC104240940, LOC104240955, LOC104241097, LOC104241152, LOC104241174, LOC104241263, LOC104241403, LOC104241515,
LOC104241534, LOC104241585, LOC104241602, LOC104241694, LOC104241711, LOC104241734, LOC104241768, LOC104241825, LOC104241866, LOC104242075, LOC104242111, LOC104242118, LOC104242145, LOC104242311, LOC104242420, LOC104242435, LOC104242464, LOC104242467, LOC104242505, LOC104242509, LOC104242515, LOC104242571, LOC104242572, LOC104242610, LOC104242669,
LOC104242789, LOC104242849, LOC104242860, LOC104242908, LOC104242921, LOC104242977, LOC104243037, LOC104243052, LOC104243055, LOC104243063, LOC104243100, LOC104243136, LOC104243203, LOC104243209, LOC104243218, LOC104243262, LOC104243277, LOC104243278, LOC104243304, LOC104243320, LOC104243321, LOC104243322, LOC104243389, LOC104243408, LOC104243409,
LOC104243417, LOC104243469, LOC104243541, LOC104243558, LOC104243591, LOC104243600, LOC104243677, LOC104243688, LOC104243760, LOC104243855, LOC104243971, LOC104244097, LOC104244111, LOC104244133, LOC104244146, LOC104244164, LOC104244175, LOC104244227, LOC104244236, LOC104244237, LOC104244254, LOC104244284, LOC104244297, LOC104244301, LOC104244322,
LOC104244355, LOC104244375, LOC104244404, LOC104244413, LOC104244457, LOC104244531, LOC104244540, LOC104244569, LOC104244577, LOC104244584, LOC104244595, LOC104244605, LOC104244652, LOC104244735, LOC104244736, LOC104244747, LOC104244766, LOC104244810, LOC104244816, LOC104244862, LOC104244866, LOC104244868, LOC104244932, LOC104244966, LOC104245016,
LOC104245036, LOC104245038, LOC104245093, LOC104245186, LOC104245220, LOC104245326, LOC104245460, LOC104245513, LOC104245548, LOC104245562, LOC104245575, LOC104245586, LOC104245587, LOC104245609, LOC104245653, LOC104245655, LOC104245679, LOC104245684, LOC104245686, LOC104245732, LOC104245740, LOC104245762, LOC104245773, LOC104245781, LOC104245809,
LOC104245844, LOC104245864, LOC104245898, LOC104245943, LOC104245972, LOC104246011, LOC104246069, LOC104246091, LOC104246096, LOC104246176, LOC104246192, LOC104246198, LOC104246221, LOC104246225, LOC104246255, LOC104246278, LOC104246298, LOC104246302, LOC104246304, LOC104246361, LOC104246428, LOC104246430, LOC104246460, LOC104246465, LOC104246475,
LOC104246493, LOC104246562, LOC104246563, LOC104246566, LOC104246572, LOC104246598, LOC104246605, LOC104246653, LOC104246655, LOC104246688, LOC104246719, LOC104246720, LOC104246756, LOC104246801, LOC104246911, LOC104246929, LOC104247031, LOC104247098, LOC104247178, LOC104247208, LOC104247213, LOC104247265, LOC104247288, LOC104247332, LOC104247393,
LOC104247444, LOC104247489, LOC104247499, LOC104247519, LOC104247531, LOC104247553, LOC104247608, LOC104247633, LOC104247636, LOC104247715, LOC104247719, LOC104247723, LOC104247799, LOC104247816, LOC104247910, LOC104247925, LOC104247956, LOC104247964, LOC104247980, LOC104248047, LOC104248123, LOC104248179, LOC104248251, LOC104248259, LOC104248260,
LOC104248274, LOC104248292, LOC104248416, LOC104248420, LOC104248439, LOC104248456, LOC104248515, LOC104248529, LOC104248557, LOC104248560, LOC104248576, LOC104248604, LOC104248607, LOC104248703, LOC104248723, LOC104248796, LOC104248891, LOC104248898, LOC104248904, LOC104248914, LOC104248996, LOC104249032, LOC104249050, LOC104249076, LOC104249148,
LOC104249200, LOC104249276, LOC104249300, LOC104249302, LOC104249336, LOC104249352, LOC104249357, LOC104249363, LOC104249366, LOC104249373, LOC104249380, LOC104249494, LOC104249510, LOC104249529, LOC104249536, LOC104249560, LOC104249668, LOC104249690, LOC104249701, LOC104249706, LOC104249716, LOC104249736, LOC104249794, LOC104249812, LOC104249827,
LOC104249905, LOC104249916, LOC104249928, LOC104249939, LOC104249974, LOC104250074, LOC104250089, NisyCp031, NisyCp086, NisyCp107, rps14, rps4, TRNAC-GCA, TRNAD-GUC, TRNAF-GAA, TRNAI-UAU, TRNAN-GUU, TRNAQ-CUG, TRNAR-ACG, TRNAR-UCG, TRNAR-UCU, TRNAT-AGU, TRNAT-CGU, TRNAT-UGU, TRNAV-AAC,
trnI, trnT

Regulon: LOC104239545 targets
